Organism: Panicum hallii
Source: MapMan bin assignment (PLAZA 5.0)

Genes assigned to this bin (2):
- Pahal.9G365100
- Pahal.5G534900

MapMan bin: Cell wall organisation > cellulose > cellulose-hemicellulose network assembly > regulatory protein (KOBITO)
Identifier: 21.1.2.3
Parent bin: Cell wall organisation > cellulose > cellulose-hemicellulose network assembly
